Trehalose biosynthesis in Actinomadura rayongensis

Class: Glycan biosynthesis. Proteins placed by automatic annotation (unreviewed entries).

Member: trehalose-phosphatase (EC 3.1.3.12). Genes: otsB (GQ466_21640, A0A6I4WED5)
  alpha,alpha-trehalose 6-phosphate + H2O = alpha,alpha-trehalose + phosphate [RHEA:23420]
